NAMPT: predicted functional interactions
Reactome functional interaction network. Organism: Homo sapiens.

NAMPT has a predicted functional interaction (classifier score) with ASS1 (0.91), MVD (0.91), NDRG1 (0.91).